# Lysine degradation - Corynebacterium hansenii
KEGG pathway chan00310
Organism: Corynebacterium hansenii (Prokaryotes > Bacteria > Actinomycetota > Corynebacterium)
Derived from the reference map by orthology, which does not show that the pathway is active here.
Class: Metabolism > Amino acid metabolism

[Reactions]
* 5-Oxopentanoate <=> Glutarate. 5-Oxopentanoate + NAD+ + H2O <=> Glutarate + NADH + H+ (R02401, EC 1.2.1.20). Catalysed by succinate-semialdehyde dehydrogenase / glutarate-semialdehyde dehydrogenase: gabD1 (CHAN_02515), gabD3 (CHAN_10165).
* Crotonoyl-CoA => (S)-3-Hydroxybutanoyl-CoA. (S)-3-Hydroxybutanoyl-CoA <=> Crotonoyl-CoA + H2O (R03026, EC 4.2.1.17). Catalysed by enoyl-CoA hydratase: echA4 (CHAN_11535); 3-hydroxyacyl-CoA dehydrogenase / enoyl-CoA hydratase / 3-hydroxybutyryl-CoA epimerase: fadB1 (CHAN_04180), fadJ (CHAN_13080).
* (S)-3-Hydroxybutanoyl-CoA <=> Acetoacetyl-CoA. (S)-3-Hydroxybutanoyl-CoA + NAD+ <=> Acetoacetyl-CoA + NADH + H+ (R01975, EC 1.1.1.35). Catalysed by 3-hydroxyacyl-CoA dehydrogenase / enoyl-CoA hydratase / 3-hydroxybutyryl-CoA epimerase: fadB1, fadJ.
* Acetoacetyl-CoA => Acetyl-CoA. 2 Acetyl-CoA <=> CoA + Acetoacetyl-CoA (R00238, EC 2.3.1.9). Catalysed by acetyl-CoA C-acetyltransferase: CHAN_02620, fadA1 (CHAN_04175), fadI (CHAN_11830), fadA2 (CHAN_13075).
* Enzyme N6-(dihydrolipoyl)lysine => Enzyme N6-(lipoyl)lysine. Enzyme N6-(dihydrolipoyl)lysine + NAD+ <=> Enzyme N6-(lipoyl)lysine + NADH + H+ (R07618, EC 1.8.1.4). Catalysed by dihydrolipoyl dehydrogenase: lpd (CHAN_01290).
